9544 (GEMsforTrophicLevels): Transport reactions (part 5 of 18)
Organism: Macaca mulatta
4028 reactions and 582 genes.

- asparagine [extracellular] + methionine [cytosol] + Na+ [extracellular] → asparagine [cytosol] + methionine [extracellular] + Na+ [cytosol]. HMR_5756, encoded by SLC7A6. PMID 14770309, 14770310.
- asparagine [cytosol] + methionine [extracellular] + Na+ [extracellular] → asparagine [extracellular] + methionine [cytosol] + Na+ [cytosol]. HMR_5657, encoded by SLC7A6 or SLC7A5. PMID 14770309, 14770310.
- asparagine [extracellular] + Na+ [extracellular] + tryptophan [cytosol] → asparagine [cytosol] + Na+ [cytosol] + tryptophan [extracellular]. HMR_5757, encoded by SLC7A6. PMID 14770309, 14770310.
- asparagine [cytosol] + Na+ [extracellular] + tryptophan [extracellular] → asparagine [extracellular] + Na+ [cytosol] + tryptophan [cytosol]. HMR_5672, encoded by SLC7A6 or SLC7A5. PMID 14770309, 14770310.
- asparagine [extracellular] + Na+ [extracellular] + phenylalanine [cytosol] → asparagine [cytosol] + Na+ [cytosol] + phenylalanine [extracellular]. HMR_5758, encoded by SLC7A6. PMID 14770309, 14770310.
- asparagine [cytosol] + Na+ [extracellular] + phenylalanine [extracellular] → asparagine [extracellular] + Na+ [cytosol] + phenylalanine [cytosol]. HMR_5687, encoded by SLC7A6. PMID 14770309, 14770310.
- asparagine [extracellular] + Na+ [extracellular] + tyrosine [cytosol] → asparagine [cytosol] + Na+ [cytosol] + tyrosine [extracellular]. HMR_5759, encoded by SLC7A6. PMID 14770309, 14770310.
- asparagine [cytosol] + Na+ [extracellular] + tyrosine [extracellular] → asparagine [extracellular] + Na+ [cytosol] + tyrosine [cytosol]. HMR_5702, encoded by SLC7A6. PMID 14770309, 14770310.
- asparagine [extracellular] + cysteine [cytosol] + Na+ [extracellular] → asparagine [cytosol] + cysteine [extracellular] + Na+ [cytosol]. HMR_5760, encoded by SLC1A5 or SLC7A6. PMID 14770309, 14770310.
- asparagine [cytosol] + cysteine [extracellular] + Na+ [extracellular] → asparagine [extracellular] + cysteine [cytosol] + Na+ [cytosol]. HMR_5717, encoded by SLC1A4 or SLC1A5 or SLC7A6. PMID 14770309, 14770310.
- asparagine [extracellular] + leucine [cytosol] + Na+ [extracellular] → asparagine [cytosol] + leucine [extracellular] + Na+ [cytosol]. HMR_5761, encoded by SLC7A6. PMID 14770309, 14770310.
- asparagine [cytosol] + leucine [extracellular] + Na+ [extracellular] → asparagine [extracellular] + leucine [cytosol] + Na+ [cytosol]. HMR_5732, encoded by SLC7A6. PMID 14770309, 14770310.
- asparagine [extracellular] + Na+ [extracellular] + proline [cytosol] → asparagine [cytosol] + Na+ [cytosol] + proline [extracellular]. HMR_5762, encoded by SLC7A6. PMID 14770309, 14770310.
- asparagine [cytosol] + Na+ [extracellular] + proline [extracellular] → asparagine [extracellular] + Na+ [cytosol] + proline [cytosol]. HMR_5747, encoded by SLC7A6. PMID 14770309, 14770310.
- asparagine [extracellular] + Na+ [extracellular] + valine [cytosol] → asparagine [cytosol] + Na+ [cytosol] + valine [extracellular]. HMR_5763, encoded by SLC7A6. PMID 14770309, 14770310.
- asparagine [cytosol] + Na+ [extracellular] + valine [extracellular] → asparagine [extracellular] + Na+ [cytosol] + valine [cytosol]. HMR_5778, encoded by SLC7A6. PMID 14770309, 14770310.
- asparagine [extracellular] + Na+ [extracellular] + threonine [cytosol] → asparagine [cytosol] + Na+ [cytosol] + threonine [extracellular]. HMR_5764, encoded by SLC1A5 or SLC7A6. PMID 14770309, 14770310.
- asparagine [cytosol] + Na+ [extracellular] + threonine [extracellular] → asparagine [extracellular] + Na+ [cytosol] + threonine [cytosol]. HMR_5793, encoded by SLC1A5 or SLC7A6. PMID 14770309, 14770310.
- asparagine [extracellular] + homoserine [cytosol] + Na+ [extracellular] → asparagine [cytosol] + homoserine [extracellular] + Na+ [cytosol]. HMR_5765, encoded by SLC7A6. PMID 14770309, 14770310.
- asparagine [cytosol] + homoserine [extracellular] + Na+ [extracellular] → asparagine [extracellular] + homoserine [cytosol] + Na+ [cytosol]. HMR_5808, encoded by SLC7A6. PMID 14770309, 14770310.
- asparagine [extracellular] + isoleucine [cytosol] + Na+ [extracellular] → asparagine [cytosol] + isoleucine [extracellular] + Na+ [cytosol]. HMR_5766, encoded by SLC7A6. PMID 14770309, 14770310.
- asparagine [cytosol] + isoleucine [extracellular] + Na+ [extracellular] → asparagine [extracellular] + isoleucine [cytosol] + Na+ [cytosol]. HMR_5823, encoded by SLC7A6. PMID 14770309, 14770310.
- asparagine [extracellular] + lysine [cytosol] + Na+ [extracellular] → asparagine [cytosol] + lysine [extracellular] + Na+ [cytosol]. HMR_5882, encoded by SLC7A6. PMID 14770309, 14770310.
- asparagine [cytosol] + lysine [extracellular] → asparagine [extracellular] + lysine [cytosol]. HMR_5918, encoded by SLC3A1 and SLC7A9 and SLC7A6. PMID 14770309, 14770310.
- asparagine [extracellular] + Na+ [extracellular] + ornithine [cytosol] → asparagine [cytosol] + Na+ [cytosol] + ornithine [extracellular]. HMR_5884, encoded by SLC7A6. PMID 14770309, 14770310.
- asparagine [cytosol] + ornithine [extracellular] → asparagine [extracellular] + ornithine [cytosol]. HMR_5950, encoded by SLC3A1 and SLC7A9 and SLC7A6. PMID 14770309, 14770310.
- asparagine [extracellular] + histidine [cytosol] + Na+ [extracellular] → asparagine [cytosol] + histidine [extracellular] + Na+ [cytosol]. HMR_5885, encoded by SLC7A6. PMID 14770309, 14770310.
- asparagine [cytosol] + histidine [extracellular] → asparagine [extracellular] + histidine [cytosol]. HMR_5966, encoded by SLC3A1 and SLC7A9 and SLC7A6. PMID 14770309, 14770310.
- asparagine [extracellular] + citrulline [cytosol] + Na+ [extracellular] → asparagine [cytosol] + citrulline [extracellular] + Na+ [cytosol]. HMR_5886, encoded by SLC7A6. PMID 14770309, 14770310.
- asparagine [cytosol] + citrulline [extracellular] → asparagine [extracellular] + citrulline [cytosol]. HMR_5982, encoded by SLC3A1 and SLC7A9 and SLC7A6. PMID 14770309, 14770310.
- asparagine [extracellular] + H+ [cytosol] + Na+ [extracellular] → asparagine [cytosol] + H+ [extracellular] + Na+ [cytosol]. HMR_6382, encoded by SLC38A1 or SLC38A4 or SLC38A5 or SLC38A2 or SLC6A14. PMID 12845534.
- asparagine [cytosol] → asparagine [mitochondria]. HMR_5096, no gene assigned. PMID 11452978.
- asparagine [extracellular] + chloride [extracellular] + 2 Na+ [extracellular] → asparagine [cytosol] + chloride [cytosol] + 2 Na+ [cytosol]. Transport of L-Asparagine by Atb0 Transporter, encoded by SLC6A14. PMID 18195088.
- asparagine [extracellular] + chloride [extracellular] + Na+ [extracellular] → asparagine [cytosol] + chloride [cytosol] + Na+ [cytosol]. Asparagine Transport by B0At3, encoded by SLC6A18 and CLTRN.
- citrulline [cytosol] ⇌ citrulline [extracellular]. HMR_4849, encoded by SLC7A2. PMID 14770310, 11004451, 15465786, 16082501, 17466261, 7718542, 10049700, 10072483, 10391915, 10574970, 11311135, 11389679, 11557028, 11564694, 11742812, 11827462, 12117417, 12824232, 14574404, 7690540, 9751058, 9759917, 12883891, 16288981, 1904693, 4424190, 6432599, 9868191.
- citrulline [extracellular] + H+ [extracellular] + ornithine [cytosol] → citrulline [cytosol] + H+ [cytosol] + ornithine [extracellular]. HMR_4995, no gene assigned. PMID 14770309, 14770310.
- citrulline [cytosol] + lysine [extracellular] ⇌ citrulline [extracellular] + lysine [cytosol]. HMR_5581, encoded by SLC7A6 or SLC7A5. PMID 14770309, 14770310.
- citrulline [cytosol] + histidine [extracellular] ⇌ citrulline [extracellular] + histidine [cytosol]. HMR_5586, encoded by SLC7A6 or SLC7A5. PMID 14770309, 14770310.
- citrulline [extracellular] + glycine [cytosol] → citrulline [cytosol] + glycine [extracellular]. HMR_5971, encoded by SLC3A1 and SLC7A9 and SLC7A6. PMID 14770309, 14770310.
- citrulline [cytosol] + glycine [extracellular] + Na+ [extracellular] → citrulline [extracellular] + glycine [cytosol] + Na+ [cytosol]. HMR_5831, encoded by SLC7A6. PMID 14770309, 14770310.
- citrulline [extracellular] + glutamine [cytosol] → citrulline [cytosol] + glutamine [extracellular]. HMR_5973, encoded by SLC3A1 and SLC7A9 and SLC7A6. PMID 14770309, 14770310.
- citrulline [cytosol] + glutamine [extracellular] + Na+ [extracellular] → citrulline [extracellular] + glutamine [cytosol] + Na+ [cytosol]. HMR_5841, encoded by SLC7A6. PMID 14770309, 14770310.
- citrulline [extracellular] + serine [cytosol] → citrulline [cytosol] + serine [extracellular]. HMR_5974, encoded by SLC3A1 and SLC7A9 and SLC7A6. PMID 14770309, 14770310.
- citrulline [cytosol] + Na+ [extracellular] + serine [extracellular] → citrulline [extracellular] + Na+ [cytosol] + serine [cytosol]. HMR_5846, encoded by SLC7A6. PMID 14770309, 14770310.
- citrulline [extracellular] + methionine [cytosol] → citrulline [cytosol] + methionine [extracellular]. HMR_5975, encoded by SLC3A1 and SLC7A9 and SLC7A6. PMID 14770309, 14770310.
- citrulline [cytosol] + methionine [extracellular] + Na+ [extracellular] → citrulline [extracellular] + methionine [cytosol] + Na+ [cytosol]. HMR_5851, encoded by SLC7A6. PMID 14770309, 14770310.
- citrulline [extracellular] + tryptophan [cytosol] → citrulline [cytosol] + tryptophan [extracellular]. HMR_5976, encoded by SLC3A1 and SLC7A9 and SLC7A6. PMID 14770309, 14770310.
- citrulline [cytosol] + Na+ [extracellular] + tryptophan [extracellular] → citrulline [extracellular] + Na+ [cytosol] + tryptophan [cytosol]. HMR_5856, encoded by SLC7A6. PMID 14770309, 14770310.
- citrulline [extracellular] + phenylalanine [cytosol] → citrulline [cytosol] + phenylalanine [extracellular]. HMR_5977, encoded by SLC3A1 and SLC7A9 and SLC7A6. PMID 14770309, 14770310.
- citrulline [cytosol] + Na+ [extracellular] + phenylalanine [extracellular] → citrulline [extracellular] + Na+ [cytosol] + phenylalanine [cytosol]. HMR_5861, encoded by SLC7A6. PMID 14770309, 14770310.
- citrulline [extracellular] + tyrosine [cytosol] → citrulline [cytosol] + tyrosine [extracellular]. HMR_5978, encoded by SLC3A1 and SLC7A9 and SLC7A6. PMID 14770309, 14770310.
- citrulline [cytosol] + Na+ [extracellular] + tyrosine [extracellular] → citrulline [extracellular] + Na+ [cytosol] + tyrosine [cytosol]. HMR_5866, encoded by SLC7A6. PMID 14770309, 14770310.
- citrulline [extracellular] + cysteine [cytosol] → citrulline [cytosol] + cysteine [extracellular]. HMR_5979, encoded by SLC3A1 and SLC7A9 and SLC7A6. PMID 14770309, 14770310.
- citrulline [cytosol] + cysteine [extracellular] + Na+ [extracellular] → citrulline [extracellular] + cysteine [cytosol] + Na+ [cytosol]. HMR_5871, encoded by SLC7A6. PMID 14770309, 14770310.
- citrulline [extracellular] + leucine [cytosol] → citrulline [cytosol] + leucine [extracellular]. HMR_5980, encoded by SLC3A1 and SLC7A9 and SLC7A6. PMID 14770309, 14770310.
- citrulline [cytosol] + leucine [extracellular] + Na+ [extracellular] → citrulline [extracellular] + leucine [cytosol] + Na+ [cytosol]. HMR_5876, encoded by SLC7A6. PMID 14770309, 14770310.
- citrulline [extracellular] + proline [cytosol] → citrulline [cytosol] + proline [extracellular]. HMR_5981, encoded by SLC3A1 and SLC7A9 and SLC7A6. PMID 14770309, 14770310.
- citrulline [cytosol] + Na+ [extracellular] + proline [extracellular] → citrulline [extracellular] + Na+ [cytosol] + proline [cytosol]. HMR_5881, encoded by SLC7A6. PMID 14770309, 14770310.
- citrulline [extracellular] + valine [cytosol] → citrulline [cytosol] + valine [extracellular]. HMR_5983, encoded by SLC3A1 and SLC7A9 and SLC7A6. PMID 14770309, 14770310.
- citrulline [cytosol] + Na+ [extracellular] + valine [extracellular] → citrulline [extracellular] + Na+ [cytosol] + valine [cytosol]. HMR_5891, encoded by SLC7A6. PMID 14770309, 14770310.
- citrulline [extracellular] + threonine [cytosol] → citrulline [cytosol] + threonine [extracellular]. HMR_5984, encoded by SLC3A1 and SLC7A9 and SLC7A6. PMID 14770309, 14770310.
- citrulline [cytosol] + Na+ [extracellular] + threonine [extracellular] → citrulline [extracellular] + Na+ [cytosol] + threonine [cytosol]. HMR_5896, encoded by SLC7A6. PMID 14770309, 14770310.
- citrulline [extracellular] + homoserine [cytosol] → citrulline [cytosol] + homoserine [extracellular]. HMR_5985, encoded by SLC3A1 and SLC7A9 and SLC7A6. PMID 14770309, 14770310.
- citrulline [cytosol] + homoserine [extracellular] + Na+ [extracellular] → citrulline [extracellular] + homoserine [cytosol] + Na+ [cytosol]. HMR_5901, encoded by SLC7A6. PMID 14770309, 14770310.
- citrulline [extracellular] + isoleucine [cytosol] → citrulline [cytosol] + isoleucine [extracellular]. HMR_5986, encoded by SLC3A1 and SLC7A9 and SLC7A6. PMID 14770309, 14770310.
- citrulline [cytosol] + isoleucine [extracellular] + Na+ [extracellular] → citrulline [extracellular] + isoleucine [cytosol] + Na+ [cytosol]. HMR_5906, encoded by SLC7A6. PMID 14770309, 14770310.
- citrulline [cytosol] + ornithine [extracellular] ⇌ citrulline [extracellular] + ornithine [cytosol]. Amino Acid-Polyamine-Organocation (Apc) Tcdb:2.A.3.8.15, encoded by SLC7A9. PMID 14770309, 14770310.
- lysine [cytosol] + ornithine [extracellular] ⇌ lysine [extracellular] + ornithine [cytosol]. HMR_5579, encoded by SLC7A6 or SLC7A5. PMID 14770309, 14770310.
- lysine [extracellular] → lysine [cytosol]. HMR_5071, encoded by SLC7A3 or SLC7A1 or SLC38A4 or SLC7A2. PMID 17466261, 7718542, 10049700, 10072483, 10391915, 10574970, 11004451, 11311135, 11389679, 11557028, 11564694, 11742812, 11827462, 12117417, 12824232, 14574404, 14770310, 7690540, 9751058, 9759917, 12883891, 16288981, 1904693, 4424190, 6432599, 9868191, 15465786, 16082501.
- histidine [cytosol] + lysine [extracellular] ⇌ histidine [extracellular] + lysine [cytosol]. HMR_5580, encoded by SLC7A6 or SLC7A5. PMID 14770309, 14770310.
- histidine [cytosol] ⇌ histidine [extracellular]. HMR_5070, encoded by (SLC7A8 and SLC3A2) or SLC7A7 or SLC7A3 or SLC36A1 or SLC7A1 or SLC43A1 or SLC43A2 or SLC7A2 or SLC7A5. PMID 14770310, 11004451, 15465786, 16082501, 17466261, 7718542, 10049700, 10072483, 10391915, 10574970, 11311135, 11389679, 11557028, 11564694, 11742812, 11827462, 12117417, 12824232, 14574404, 7690540, 9751058, 9759917, 12883891, 16288981, 1904693, 4424190, 6432599, 9868191.
- histidine [extracellular] + Na+ [extracellular] → histidine [cytosol] + Na+ [cytosol]. HMR_5333, encoded by SLC38A4 or SLC38A2 or SLC6A14. PMID 10823827, 12845534.
- histidine [cytosol] + ornithine [extracellular] ⇌ histidine [extracellular] + ornithine [cytosol]. HMR_5585, encoded by SLC7A6 or SLC7A5. PMID 14770309, 14770310.
- H+ [cytosol] + histidine [extracellular] + 2 Na+ [extracellular] → H+ [extracellular] + histidine [cytosol] + 2 Na+ [cytosol]. HMR_5335, encoded by SLC38A3.
- glycine [extracellular] + histidine [cytosol] + Na+ [extracellular] → glycine [cytosol] + histidine [extracellular] + Na+ [cytosol]. HMR_5830, encoded by SLC7A6. PMID 14770309, 14770310.
- glycine [cytosol] + serine [extracellular] ⇌ glycine [extracellular] + serine [cytosol]. HMR_5460, encoded by SLC3A2 or SLC7A10 or SLC7A5. PMID 14770309, 14770310.
- glycine [extracellular] + Na+ [extracellular] → glycine [cytosol] + Na+ [cytosol]. HMR_5320, encoded by SLC6A19 or SLC38A1 or SLC38A4 or SLC38A2 or SLC6A14. PMID 12845534, 10823827, 11452978, 15632147.
- glycine [cytosol] + tryptophan [extracellular] ⇌ glycine [extracellular] + tryptophan [cytosol]. HMR_5462, encoded by SLC7A5. PMID 14770309, 14770310.
- glycine [cytosol] + phenylalanine [extracellular] ⇌ glycine [extracellular] + phenylalanine [cytosol]. HMR_5463, encoded by SLC7A5. PMID 14770309, 14770310.
- glycine [cytosol] + tyrosine [extracellular] ⇌ glycine [extracellular] + tyrosine [cytosol]. HMR_5464, encoded by SLC7A5. PMID 14770309, 14770310.
- glycine [cytosol] + leucine [extracellular] ⇌ glycine [extracellular] + leucine [cytosol]. HMR_5466, encoded by SLC7A5. PMID 14770309, 14770310.
- glycine [cytosol] + proline [extracellular] ⇌ glycine [extracellular] + proline [cytosol]. HMR_5467, encoded by SLC7A5. PMID 14770309, 14770310.
- glycine [cytosol] + valine [extracellular] ⇌ glycine [extracellular] + valine [cytosol]. HMR_5469, encoded by SLC7A5. PMID 14770309, 14770310.
- glycine [cytosol] + threonine [extracellular] ⇌ glycine [extracellular] + threonine [cytosol]. HMR_5470, encoded by SLC3A2 or SLC7A10 or SLC7A5. PMID 14770309, 14770310.
- glycine [cytosol] + homoserine [extracellular] ⇌ glycine [extracellular] + homoserine [cytosol]. HMR_5471, encoded by SLC7A5. PMID 14770309, 14770310.
- glycine [cytosol] + isoleucine [extracellular] ⇌ glycine [extracellular] + isoleucine [cytosol]. HMR_5472, encoded by SLC7A5. PMID 14770309, 14770310.
- glutamine [cytosol] + glycine [extracellular] + Na+ [extracellular] → glutamine [extracellular] + glycine [cytosol] + Na+ [cytosol]. HMR_5588, encoded by SLC7A6 or SLC7A5. PMID 14770309, 14770310.
- glutamine [cytosol] + leucine [extracellular] ⇌ glutamine [extracellular] + leucine [cytosol]. HMR_5493, encoded by SLC7A5. PMID 14770309, 14770310.
- glutamine [cytosol] + proline [extracellular] ⇌ glutamine [extracellular] + proline [cytosol]. HMR_5494, encoded by SLC7A5. PMID 14770309, 14770310.
- glutamine [cytosol] + valine [extracellular] ⇌ glutamine [extracellular] + valine [cytosol]. HMR_5496, encoded by SLC7A5. PMID 14770309, 14770310.
- glutamine [cytosol] + threonine [extracellular] ⇌ glutamine [extracellular] + threonine [cytosol]. HMR_5497, encoded by SLC3A2 or SLC7A10 or SLC7A5. PMID 14770309, 14770310.
- glutamine [cytosol] + homoserine [extracellular] ⇌ glutamine [extracellular] + homoserine [cytosol]. HMR_5498, encoded by SLC7A5. PMID 14770309, 14770310.
- glutamine [cytosol] + isoleucine [extracellular] ⇌ glutamine [extracellular] + isoleucine [cytosol]. HMR_5499, encoded by SLC7A5. PMID 14770309, 14770310.
- glutamine [extracellular] + glycine [cytosol] + Na+ [extracellular] → glutamine [cytosol] + glycine [extracellular] + Na+ [cytosol]. HMR_5617, encoded by SLC7A6 or SLC7A5. PMID 14770309, 14770310.
- glutamine [cytosol] + Na+ [extracellular] + serine [extracellular] → glutamine [extracellular] + Na+ [cytosol] + serine [cytosol]. HMR_5634, encoded by SLC1A5 or SLC7A6. PMID 14770309, 14770310.
- glutamine [extracellular] + Na+ [extracellular] + serine [cytosol] → glutamine [cytosol] + Na+ [cytosol] + serine [extracellular]. HMR_5619, encoded by SLC1A5 or SLC7A6. PMID 14770309, 14770310.
- glutamine [cytosol] + methionine [extracellular] + Na+ [extracellular] → glutamine [extracellular] + methionine [cytosol] + Na+ [cytosol]. HMR_5649, encoded by SLC7A6 or SLC7A5. PMID 14770309, 14770310.
- glutamine [extracellular] + methionine [cytosol] + Na+ [extracellular] → glutamine [cytosol] + methionine [extracellular] + Na+ [cytosol]. HMR_5620, encoded by SLC7A6 or SLC7A5. PMID 14770309, 14770310.
- glutamine [cytosol] + Na+ [extracellular] + tryptophan [extracellular] → glutamine [extracellular] + Na+ [cytosol] + tryptophan [cytosol]. HMR_5664, encoded by SLC7A6 or SLC7A5. PMID 14770309, 14770310.
- glutamine [extracellular] + Na+ [extracellular] + tryptophan [cytosol] → glutamine [cytosol] + Na+ [cytosol] + tryptophan [extracellular]. HMR_5621, encoded by SLC7A6 or SLC7A5. PMID 14770309, 14770310.
- glutamine [cytosol] + Na+ [extracellular] + phenylalanine [extracellular] → glutamine [extracellular] + Na+ [cytosol] + phenylalanine [cytosol]. HMR_5679, encoded by SLC7A6. PMID 14770309, 14770310.
- glutamine [extracellular] + Na+ [extracellular] + phenylalanine [cytosol] → glutamine [cytosol] + Na+ [cytosol] + phenylalanine [extracellular]. HMR_5622, encoded by SLC7A6 or SLC7A5. PMID 14770309, 14770310.
- glutamine [cytosol] + Na+ [extracellular] + tyrosine [extracellular] → glutamine [extracellular] + Na+ [cytosol] + tyrosine [cytosol]. HMR_5694, encoded by SLC7A6. PMID 14770309, 14770310.
- glutamine [extracellular] + Na+ [extracellular] + tyrosine [cytosol] → glutamine [cytosol] + Na+ [cytosol] + tyrosine [extracellular]. HMR_5623, encoded by SLC7A6 or SLC7A5. PMID 14770309, 14770310.
- cysteine [extracellular] + glutamine [cytosol] + Na+ [extracellular] → cysteine [cytosol] + glutamine [extracellular] + Na+ [cytosol]. HMR_5709, encoded by SLC1A4 or SLC1A5 or SLC7A6. PMID 14770309, 14770310.
- cysteine [cytosol] + valine [extracellular] ⇌ cysteine [extracellular] + valine [cytosol]. HMR_5553, encoded by SLC7A5. PMID 14770309, 14770310.
- cysteine [cytosol] + threonine [extracellular] ⇌ cysteine [extracellular] + threonine [cytosol]. HMR_5554, encoded by SLC7A5. PMID 14770309, 14770310.
- cysteine [cytosol] + homoserine [extracellular] ⇌ cysteine [extracellular] + homoserine [cytosol]. HMR_5555, encoded by SLC7A5. PMID 14770309, 14770310.
- cysteine [cytosol] + isoleucine [extracellular] ⇌ cysteine [extracellular] + isoleucine [cytosol]. HMR_5556, encoded by SLC7A5. PMID 14770309, 14770310.
- cysteine [extracellular] + glycine [cytosol] + Na+ [extracellular] → cysteine [cytosol] + glycine [extracellular] + Na+ [cytosol]. HMR_5707, encoded by SLC7A6. PMID 14770309, 14770310.
- cysteine [cytosol] + glycine [extracellular] + Na+ [extracellular] → cysteine [extracellular] + glycine [cytosol] + Na+ [cytosol]. HMR_5594, encoded by SLC7A6 or SLC7A5. PMID 14770309, 14770310.
- cysteine [extracellular] + Na+ [extracellular] + serine [cytosol] → cysteine [cytosol] + Na+ [cytosol] + serine [extracellular]. HMR_5710, encoded by SLC1A4 or SLC1A5 or SLC7A6. PMID 14770309, 14770310.
- cysteine [cytosol] + glutamine [extracellular] + Na+ [extracellular] → cysteine [extracellular] + glutamine [cytosol] + Na+ [cytosol]. HMR_5624, encoded by SLC1A5 or SLC7A6. PMID 14770309, 14770310.
- cysteine [extracellular] + methionine [cytosol] + Na+ [extracellular] → cysteine [cytosol] + methionine [extracellular] + Na+ [cytosol]. HMR_5711, encoded by SLC7A6. PMID 14770309, 14770310.
- cysteine [cytosol] + Na+ [extracellular] + serine [extracellular] → cysteine [extracellular] + Na+ [cytosol] + serine [cytosol]. HMR_5639, encoded by SLC1A4 or SLC1A5 or SLC7A6. PMID 14770309, 14770310.
- cysteine [extracellular] + Na+ [extracellular] + tryptophan [cytosol] → cysteine [cytosol] + Na+ [cytosol] + tryptophan [extracellular]. HMR_5712, encoded by SLC7A6. PMID 14770309, 14770310.
- cysteine [cytosol] + methionine [extracellular] + Na+ [extracellular] → cysteine [extracellular] + methionine [cytosol] + Na+ [cytosol]. HMR_5654, encoded by SLC7A6 or SLC7A5. PMID 14770309, 14770310.
- cysteine [extracellular] + Na+ [extracellular] + phenylalanine [cytosol] → cysteine [cytosol] + Na+ [cytosol] + phenylalanine [extracellular]. HMR_5713, encoded by SLC7A6. PMID 14770309, 14770310.
- cysteine [cytosol] + Na+ [extracellular] + tryptophan [extracellular] → cysteine [extracellular] + Na+ [cytosol] + tryptophan [cytosol]. HMR_5669, encoded by SLC7A6 or SLC7A5. PMID 14770309, 14770310.
- cysteine [extracellular] + Na+ [extracellular] + tyrosine [cytosol] → cysteine [cytosol] + Na+ [cytosol] + tyrosine [extracellular]. HMR_5714, encoded by SLC7A6. PMID 14770309, 14770310.
- cysteine [cytosol] + Na+ [extracellular] + phenylalanine [extracellular] → cysteine [extracellular] + Na+ [cytosol] + phenylalanine [cytosol]. HMR_5684, encoded by SLC7A6. PMID 14770309, 14770310.
- cysteine [extracellular] + leucine [cytosol] + Na+ [extracellular] → cysteine [cytosol] + leucine [extracellular] + Na+ [cytosol]. HMR_5715, encoded by SLC7A6. PMID 14770309, 14770310.
- cysteine [cytosol] + Na+ [extracellular] + tyrosine [extracellular] → cysteine [extracellular] + Na+ [cytosol] + tyrosine [cytosol]. HMR_5699, encoded by SLC7A6. PMID 14770309, 14770310.
- cysteine [extracellular] + Na+ [extracellular] + proline [cytosol] → cysteine [cytosol] + Na+ [cytosol] + proline [extracellular]. HMR_5716, encoded by SLC7A6. PMID 14770309, 14770310.
- cysteine [cytosol] + leucine [extracellular] + Na+ [extracellular] → cysteine [extracellular] + leucine [cytosol] + Na+ [cytosol]. HMR_5730, encoded by SLC7A6. PMID 14770309, 14770310.
- cysteine [extracellular] + Na+ [extracellular] + valine [cytosol] → cysteine [cytosol] + Na+ [cytosol] + valine [extracellular]. HMR_5718, encoded by SLC7A6. PMID 14770309, 14770310.
- cysteine [cytosol] + Na+ [extracellular] + proline [extracellular] → cysteine [extracellular] + Na+ [cytosol] + proline [cytosol]. HMR_5745, encoded by SLC7A6. PMID 14770309, 14770310.
- cysteine [extracellular] + Na+ [extracellular] + threonine [cytosol] → cysteine [cytosol] + Na+ [cytosol] + threonine [extracellular]. HMR_5719, encoded by SLC1A4 or SLC7A11 or SLC1A5 or SLC7A6. PMID 14770309, 14770310.
- cysteine [cytosol] + Na+ [extracellular] + valine [extracellular] → cysteine [extracellular] + Na+ [cytosol] + valine [cytosol]. HMR_5775, encoded by SLC7A6. PMID 14770309, 14770310.
- cysteine [extracellular] + homoserine [cytosol] + Na+ [extracellular] → cysteine [cytosol] + homoserine [extracellular] + Na+ [cytosol]. HMR_5720, encoded by SLC7A6. PMID 14770309, 14770310.
- cysteine [cytosol] + Na+ [extracellular] + threonine [extracellular] → cysteine [extracellular] + Na+ [cytosol] + threonine [cytosol]. HMR_5790, encoded by SLC1A4 or SLC1A5 or SLC7A6. PMID 14770309, 14770310.
- cysteine [extracellular] + isoleucine [cytosol] + Na+ [extracellular] → cysteine [cytosol] + isoleucine [extracellular] + Na+ [cytosol]. HMR_5721, encoded by SLC7A6. PMID 14770309, 14770310.
- cysteine [cytosol] + homoserine [extracellular] + Na+ [extracellular] → cysteine [extracellular] + homoserine [cytosol] + Na+ [cytosol]. HMR_5805, encoded by SLC7A6. PMID 14770309, 14770310.
- cysteine [extracellular] + lysine [cytosol] + Na+ [extracellular] → cysteine [cytosol] + lysine [extracellular] + Na+ [cytosol]. HMR_5867, encoded by SLC7A6. PMID 14770309, 14770310.
- cysteine [cytosol] + isoleucine [extracellular] + Na+ [extracellular] → cysteine [extracellular] + isoleucine [cytosol] + Na+ [cytosol]. HMR_5820, encoded by SLC7A6. PMID 14770309, 14770310.
- cysteine [extracellular] + Na+ [extracellular] + ornithine [cytosol] → cysteine [cytosol] + Na+ [cytosol] + ornithine [extracellular]. HMR_5869, encoded by SLC7A6. PMID 14770309, 14770310.
- cysteine [cytosol] + lysine [extracellular] → cysteine [extracellular] + lysine [cytosol]. HMR_5915, encoded by SLC3A1 and SLC7A9 and SLC7A6. PMID 14770309, 14770310.
- cysteine [extracellular] + histidine [cytosol] + Na+ [extracellular] → cysteine [cytosol] + histidine [extracellular] + Na+ [cytosol]. HMR_5870, encoded by SLC7A6. PMID 14770309, 14770310.
- cysteine [cytosol] + ornithine [extracellular] → cysteine [extracellular] + ornithine [cytosol]. HMR_5947, encoded by SLC3A1 and SLC7A9 and SLC7A6. PMID 14770309, 14770310.
- cysteine [extracellular] + Na+ [extracellular] → cysteine [cytosol] + Na+ [cytosol]. HMR_6377, encoded by SLC1A4 or SLC6A19 or SLC38A4 or SLC6A15 or SLC1A5 or SLC6A14. PMID 12845534, 10823827, 11452978, 15632147.
- cysteine [cytosol] + histidine [extracellular] → cysteine [extracellular] + histidine [cytosol]. HMR_5963, encoded by SLC3A1 and SLC7A9 and SLC7A6. PMID 14770309, 14770310.
- chloride [extracellular] + cysteine [extracellular] + 2 Na+ [extracellular] → chloride [cytosol] + cysteine [cytosol] + 2 Na+ [cytosol]. HMR_9599, encoded by SLC6A9 or SLC6A14.
- cysteine [cytosol] → cysteine [mitochondria]. HMR_5121, no gene assigned. PMID 911815, 12930836, 16288981.
- cysteine [extracellular] + H+ [cytosol] + Na+ [extracellular] ⇌ cysteine [cytosol] + H+ [extracellular] + Na+ [cytosol]. Transport of L-Cysteine with Symport of Sodium And Antiport of Proton by Snat5 Transporter, encoded by SLC38A5. PMID 12845534, 18195088.
- chloride [extracellular] + cysteine [extracellular] + Na+ [extracellular] → chloride [cytosol] + cysteine [cytosol] + Na+ [cytosol]. Cysteine Transport by B0At3, encoded by SLC6A18 and CLTRN.
- glutamine [extracellular] + histidine [cytosol] + Na+ [extracellular] → glutamine [cytosol] + histidine [extracellular] + Na+ [cytosol]. HMR_5840, encoded by SLC7A6. PMID 14770309, 14770310.
- glutamine [cytosol] + leucine [extracellular] + Na+ [extracellular] → glutamine [extracellular] + leucine [cytosol] + Na+ [cytosol]. HMR_5724, encoded by SLC7A6. PMID 14770309, 14770310.
- glutamine [extracellular] + leucine [cytosol] + Na+ [extracellular] → glutamine [cytosol] + leucine [extracellular] + Na+ [cytosol]. HMR_5625, encoded by SLC7A6 or SLC7A5. PMID 14770309, 14770310.
- glutamine [cytosol] + Na+ [extracellular] + proline [extracellular] → glutamine [extracellular] + Na+ [cytosol] + proline [cytosol]. HMR_5739, encoded by SLC7A6. PMID 14770309, 14770310.
- glutamine [extracellular] + Na+ [extracellular] + proline [cytosol] → glutamine [cytosol] + Na+ [cytosol] + proline [extracellular]. HMR_5626, encoded by SLC7A6 or SLC7A5. PMID 14770309, 14770310.
- glutamine [cytosol] + Na+ [extracellular] + valine [extracellular] → glutamine [extracellular] + Na+ [cytosol] + valine [cytosol]. HMR_5769, encoded by SLC7A6. PMID 14770309, 14770310.
- glutamine [extracellular] + Na+ [extracellular] + valine [cytosol] → glutamine [cytosol] + Na+ [cytosol] + valine [extracellular]. HMR_5628, encoded by SLC7A6 or SLC7A5. PMID 14770309, 14770310.
- glutamine [cytosol] + Na+ [extracellular] + threonine [extracellular] → glutamine [extracellular] + Na+ [cytosol] + threonine [cytosol]. HMR_5784, encoded by SLC1A5 or SLC7A6. PMID 14770309, 14770310.
- glutamine [extracellular] + Na+ [extracellular] + threonine [cytosol] → glutamine [cytosol] + Na+ [cytosol] + threonine [extracellular]. HMR_5629, encoded by SLC1A5 or SLC7A6. PMID 14770309, 14770310.
- glutamine [cytosol] + homoserine [extracellular] + Na+ [extracellular] → glutamine [extracellular] + homoserine [cytosol] + Na+ [cytosol]. HMR_5799, encoded by SLC7A6. PMID 14770309, 14770310.
- glutamine [extracellular] + homoserine [cytosol] + Na+ [extracellular] → glutamine [cytosol] + homoserine [extracellular] + Na+ [cytosol]. HMR_5630, encoded by SLC7A6 or SLC7A5. PMID 14770309, 14770310.
- glutamine [cytosol] + isoleucine [extracellular] + Na+ [extracellular] → glutamine [extracellular] + isoleucine [cytosol] + Na+ [cytosol]. HMR_5814, encoded by SLC7A6. PMID 14770309, 14770310.
- glutamine [extracellular] + isoleucine [cytosol] + Na+ [extracellular] → glutamine [cytosol] + isoleucine [extracellular] + Na+ [cytosol]. HMR_5631, encoded by SLC7A6 or SLC7A5. PMID 14770309, 14770310.
- glutamine [cytosol] + lysine [extracellular] → glutamine [extracellular] + lysine [cytosol]. HMR_5909, encoded by SLC3A1 and SLC7A9 and SLC7A6. PMID 14770309, 14770310.
- glutamine [extracellular] + lysine [cytosol] + Na+ [extracellular] → glutamine [cytosol] + lysine [extracellular] + Na+ [cytosol]. HMR_5837, encoded by SLC7A6. PMID 14770309, 14770310.
- glutamine [cytosol] + ornithine [extracellular] → glutamine [extracellular] + ornithine [cytosol]. HMR_5941, encoded by SLC3A1 and SLC7A9 and SLC7A6. PMID 14770309, 14770310.
- glutamine [extracellular] + Na+ [extracellular] + ornithine [cytosol] → glutamine [cytosol] + Na+ [cytosol] + ornithine [extracellular]. HMR_5839, encoded by SLC7A6. PMID 14770309, 14770310.
- glutamine [cytosol] + histidine [extracellular] → glutamine [extracellular] + histidine [cytosol]. HMR_5957, encoded by SLC3A1 and SLC7A9 and SLC7A6. PMID 14770309, 14770310.
- glutamine [extracellular] + H+ [cytosol] + Na+ [extracellular] → glutamine [cytosol] + H+ [extracellular] + Na+ [cytosol]. HMR_6380, encoded by SLC38A1 or SLC38A4 or SLC38A5 or SLC38A2 or SLC6A14. PMID 12845534.
- D-alanine [cytosol] + glutamine [extracellular] ⇌ D-alanine [extracellular] + glutamine [cytosol]. HMR_7643, encoded by SLC3A2 and SLC7A10.
- D-alanine [cytosol] + glycine [extracellular] ⇌ D-alanine [extracellular] + glycine [cytosol]. HMR_7644, encoded by SLC3A2 and SLC7A10.
- D-alanine [extracellular] + H+ [extracellular] → D-alanine [cytosol] + H+ [cytosol]. HMR_7645, encoded by SLC36A1.
- D-alanine [cytosol] → D-alanine [peroxisome]. HMR_7646, encoded by SLC36A1.
- D-alanine [cytosol] + H+ [cytosol] ⇌ D-alanine [lysosome] + H+ [lysosome]. HMR_8688, encoded by SLC36A1.
- D-alanine [extracellular] → D-alanine [cytosol]. HMR_9190, encoded by SLC3A2 and SLC7A10.
- glycine [cytosol] + Na+ [extracellular] + serine [extracellular] → glycine [extracellular] + Na+ [cytosol] + serine [cytosol]. HMR_5632, encoded by SLC7A6 or SLC7A5. PMID 14770309, 14770310.
- glycine [extracellular] + Na+ [extracellular] + serine [cytosol] → glycine [cytosol] + Na+ [cytosol] + serine [extracellular]. HMR_5589, encoded by SLC7A6 or SLC7A5. PMID 14770309, 14770310.
- glycine [cytosol] + methionine [extracellular] + Na+ [extracellular] → glycine [extracellular] + methionine [cytosol] + Na+ [cytosol]. HMR_5647, encoded by SLC7A6 or SLC7A5. PMID 14770309, 14770310.
- glycine [extracellular] + methionine [cytosol] + Na+ [extracellular] → glycine [cytosol] + methionine [extracellular] + Na+ [cytosol]. HMR_5590, encoded by SLC7A6 or SLC7A5. PMID 14770309, 14770310.
- glycine [cytosol] + Na+ [extracellular] + tryptophan [extracellular] → glycine [extracellular] + Na+ [cytosol] + tryptophan [cytosol]. HMR_5662, encoded by SLC7A6 or SLC7A5. PMID 14770309, 14770310.
- glycine [extracellular] + Na+ [extracellular] + tryptophan [cytosol] → glycine [cytosol] + Na+ [cytosol] + tryptophan [extracellular]. HMR_5591, encoded by SLC7A6 or SLC7A5. PMID 14770309, 14770310.
- glycine [cytosol] + Na+ [extracellular] + phenylalanine [extracellular] → glycine [extracellular] + Na+ [cytosol] + phenylalanine [cytosol]. HMR_5677, encoded by SLC7A6. PMID 14770309, 14770310.
- glycine [extracellular] + Na+ [extracellular] + phenylalanine [cytosol] → glycine [cytosol] + Na+ [cytosol] + phenylalanine [extracellular]. HMR_5592, encoded by SLC7A6 or SLC7A5. PMID 14770309, 14770310.
- glycine [cytosol] + Na+ [extracellular] + tyrosine [extracellular] → glycine [extracellular] + Na+ [cytosol] + tyrosine [cytosol]. HMR_5692, encoded by SLC7A6. PMID 14770309, 14770310.
- glycine [extracellular] + Na+ [extracellular] + tyrosine [cytosol] → glycine [cytosol] + Na+ [cytosol] + tyrosine [extracellular]. HMR_5593, encoded by SLC7A6 or SLC7A5. PMID 14770309, 14770310.
- glycine [cytosol] + leucine [extracellular] + Na+ [extracellular] → glycine [extracellular] + leucine [cytosol] + Na+ [cytosol]. HMR_5722, encoded by SLC7A6. PMID 14770309, 14770310.
- glycine [extracellular] + leucine [cytosol] + Na+ [extracellular] → glycine [cytosol] + leucine [extracellular] + Na+ [cytosol]. HMR_5595, encoded by SLC7A6 or SLC7A5. PMID 14770309, 14770310.
- glycine [cytosol] + Na+ [extracellular] + proline [extracellular] → glycine [extracellular] + Na+ [cytosol] + proline [cytosol]. HMR_5737, encoded by SLC7A6. PMID 14770309, 14770310.
- glycine [extracellular] + Na+ [extracellular] + proline [cytosol] → glycine [cytosol] + Na+ [cytosol] + proline [extracellular]. HMR_5596, encoded by SLC7A6 or SLC7A5. PMID 14770309, 14770310.
- glycine [cytosol] + Na+ [extracellular] + valine [extracellular] → glycine [extracellular] + Na+ [cytosol] + valine [cytosol]. HMR_5767, encoded by SLC7A6. PMID 14770309, 14770310.
- glycine [extracellular] + Na+ [extracellular] + valine [cytosol] → glycine [cytosol] + Na+ [cytosol] + valine [extracellular]. HMR_5598, encoded by SLC7A6 or SLC7A5. PMID 14770309, 14770310.
- glycine [cytosol] + Na+ [extracellular] + threonine [extracellular] → glycine [extracellular] + Na+ [cytosol] + threonine [cytosol]. HMR_5782, encoded by SLC7A6. PMID 14770309, 14770310.
- glycine [extracellular] + Na+ [extracellular] + threonine [cytosol] → glycine [cytosol] + Na+ [cytosol] + threonine [extracellular]. HMR_5599, encoded by SLC7A6 or SLC7A5. PMID 14770309, 14770310.
- glycine [cytosol] + homoserine [extracellular] + Na+ [extracellular] → glycine [extracellular] + homoserine [cytosol] + Na+ [cytosol]. HMR_5797, encoded by SLC7A6. PMID 14770309, 14770310.
- glycine [extracellular] + homoserine [cytosol] + Na+ [extracellular] → glycine [cytosol] + homoserine [extracellular] + Na+ [cytosol]. HMR_5600, encoded by SLC7A6 or SLC7A5. PMID 14770309, 14770310.
- glycine [cytosol] + isoleucine [extracellular] + Na+ [extracellular] → glycine [extracellular] + isoleucine [cytosol] + Na+ [cytosol]. HMR_5812, encoded by SLC7A6. PMID 14770309, 14770310.
- glycine [extracellular] + isoleucine [cytosol] + Na+ [extracellular] → glycine [cytosol] + isoleucine [extracellular] + Na+ [cytosol]. HMR_5601, encoded by SLC7A6 or SLC7A5. PMID 14770309, 14770310.
- glycine [cytosol] + lysine [extracellular] → glycine [extracellular] + lysine [cytosol]. HMR_5907, encoded by SLC3A1 and SLC7A9 and SLC7A6. PMID 14770309, 14770310.
- glycine [extracellular] + lysine [cytosol] + Na+ [extracellular] → glycine [cytosol] + lysine [extracellular] + Na+ [cytosol]. HMR_5827, encoded by SLC7A6. PMID 14770309, 14770310.
- glycine [cytosol] + ornithine [extracellular] → glycine [extracellular] + ornithine [cytosol]. HMR_5939, encoded by SLC3A1 and SLC7A9 and SLC7A6. PMID 14770309, 14770310.
- glycine [extracellular] + Na+ [extracellular] + ornithine [cytosol] → glycine [cytosol] + Na+ [cytosol] + ornithine [extracellular]. HMR_5829, encoded by SLC7A6. PMID 14770309, 14770310.
- glycine [cytosol] + histidine [extracellular] → glycine [extracellular] + histidine [cytosol]. HMR_5955, encoded by SLC3A1 and SLC7A9 and SLC7A6. PMID 14770309, 14770310.
- glycine [extracellular] + H+ [extracellular] → glycine [cytosol] + H+ [cytosol]. HMR_6371, encoded by SLC36A1 or SLC36A2 or SLC36A4 or SLC36A3. PMID 12748860.
- ATP [cytosol] + 3 glycine [cytosol] + H2O [cytosol] → ADP [cytosol] + 3 glycine [extracellular] + H+ [cytosol] + Pi [cytosol]. HMR_7737, encoded by SLC32A1.